Organism: Solitalea canadensis DSM 3403, genome GCF_000242635.2 (Bacteroidota); 7 of 9 orthologous groups of one pathway present.

- SecA, Preprotein translocase subunit SecA (COG0653): SOLCA_RS20080 (WP_014682310.1, 1099 aa)
- SecE, Preprotein translocase subunit SecE (COG0690): SOLCA_RS02025 (WP_014678780.1, 65 aa)
- SecG, Protein translocase subunit SecG (COG1314): SOLCA_RS19930 (WP_014682280.1, 120 aa)
- SecY, Preprotein translocase subunit SecY (COG0201): SOLCA_RS14680 (WP_014681253.1, 440 aa)
- Srp, Signal recognition particle GTPase Srp/Ffh (COG0541): SOLCA_RS19240 (WP_014682146.1, 444 aa)
- FtsY, Signal recognition particle GTPase FtsY (COG0552): SOLCA_RS14050 (WP_014681128.1, 324 aa)
- YidC, Membrane protein insertase Oxa1/YidC/SpoIIIJ (COG0706): SOLCA_RS10330 (WP_014680393.1, 595 aa)
Not found in this genome: SecB (COG1952), Oxa1 (COG1422)

Pathway or system: Sec pathway.
